# Glycine, serine and threonine metabolism - Sutcliffiella cohnii
KEGG pathway bcoh00260
Organism: Sutcliffiella cohnii (Prokaryotes > Bacteria > Bacilli > Sutcliffiella)
The steps and any description are KEGG's general ones. This genome's genes are matched to them by orthology.
Only part of this genome's gene assignments is listed here.
Class: Metabolism > Amino acid metabolism

Reactions
* L-Aspartate => 4-Phospho-L-aspartate. ATP + L-Aspartate <=> ADP + 4-Phospho-L-aspartate (R00480, EC 2.7.2.4). Catalysed by aspartate kinase: BC6307_16570.
* O-Phospho-L-homoserine => L-Threonine. O-Phospho-L-homoserine + H2O <=> L-Threonine + Orthophosphate (R01466, EC 4.2.3.1). Catalysed by threonine synthase: BC6307_02235.
* Dihydrolipoylprotein => Lipoylprotein. Dihydrolipoylprotein + NAD+ <=> Lipoylprotein + NADH + H+ (R03815, EC 1.8.1.4). Catalysed by dihydrolipoyl dehydrogenase: BC6307_13410, BC6307_14570.
* L-2,4-Diaminobutanoate => 1,3-Diaminopropane. L-2,4-Diaminobutanoate <=> 1,3-Diaminopropane + CO2 (R07650, EC 4.1.1.86). Catalysed by L-2,4-diaminobutyrate decarboxylase: BC6307_02430.
